A KEGG organism pathway
Organism: Odoribacter splanchnicus (Prokaryotes > Bacteria > Bacteroidota > Odoribacter)
The steps and any description are KEGG's general ones. This genome's genes are matched to them by orthology.

[Genes]
- Odosp_0327: outer membrane efflux protein [K12340]
- Odosp_1039: outer membrane efflux protein [K12340]
- Odosp_1332: outer membrane efflux protein [K12340]
- Odosp_1638: outer membrane efflux protein [K12340]
- Odosp_2524: outer membrane efflux protein [K12340]
- Odosp_2534: outer membrane efflux protein [K12340]
- Odosp_2789: outer membrane efflux protein [K12340]
- Odosp_2795: outer membrane efflux protein [K12340]
- Odosp_2799: outer membrane efflux protein [K12340]
- Odosp_3282: protein-export membrane protein SecD [K12257]
- Odosp_1970: preprotein translocase, SecE subunit [K03073]
- Odosp_2375: preprotein translocase, SecG subunit [K03075]
- Odosp_2314: preprotein translocase, SecY subunit [K03076]
- Odosp_3562: preprotein translocase, YajC subunit [K03210]
- Odosp_3475: Membrane protein oxaA [K03217]
- Odosp_0470: Protein translocase subunit secA [K03070; EC 7.4.2.8]
- Odosp_1587: signal recognition particle-docking protein FtsY [K03110]
- Odosp_3393: signal recognition particle protein [K03106; EC 3.6.5.4]
- Odosp_0172: Sec-independent protein translocase protein tatA/E-like protein [K03116]
- Odosp_0171: Sec-independent protein translocase, TatC subunit [K03118]

Name of this pathway: Bacterial secretion system - Odoribacter splanchnicus
KEGG pathway osp03070
Class: Environmental Information Processing > Membrane transport
